# Homologous recombination - Stutzerimonas stutzeri CCUG 29243
KEGG pathway psc03440
Organism: Stutzerimonas stutzeri CCUG 29243 (Prokaryotes > Bacteria > other Gammaproteobacteria > Stutzerimonas)
Derived from the reference map by orthology, which does not show that the pathway is active here.
Class: Genetic Information Processing > Replication and repair

Homologous recombination (HR) is essential for the accurate repair of DNA double-strand breaks (DSBs), potentially lethal lesions. HR takes place in the late S-G2 phase of the cell cycle and involves the generation of a single-stranded region of DNA, followed by strand invasion, formation of a Holliday junction, DNA synthesis using the intact strand as a template, branch migration and resolution. It is investigated that RecA/Rad51 family proteins play a central role. The breast cancer susceptibility protein Brca2 and the RecQ helicase BLM (Bloom syndrome mutated) are tumor suppressors that maintain genome integrity, at least in part, through HR.

Genes
- A458_14475: single-stranded-DNA-specific exonuclease RecJ [K07462; EC 3.1.-.-]
- A458_06145: single-stranded DNA-binding protein [K03111]
- A458_17935: single-stranded DNA-binding protein [K03111]
- recF (A458_00020): recombination protein F [K03629]
- recO (A458_05800): DNA repair protein RecO [K03584]
- recR (A458_11725): recombination protein RecR [K06187]
- recA (A458_08110): recombinase [K03553]
- A458_20760: DNA polymerase I [K02335; EC 2.7.7.7]
- ruvA (A458_14710): Holliday junction DNA helicase RuvA [K03550]
- ruvB (A458_14705): Holliday junction DNA helicase RuvB [K03551; EC 5.6.2.4]
- ruvC (A458_14715): Holliday junction resolvase [K01159; EC 3.1.21.10]
- A458_20625: ATP-dependent DNA helicase RecG [K03655; EC 5.6.2.4]
- A458_01130: exodeoxyribonuclease V subunit beta [K03582; EC 3.1.11.5]
- A458_01125: exodeoxyribonuclease V subunit gamma [K03583; EC 3.1.11.5]
- A458_01135: exodeoxyribonuclease V subunit alpha [K03581; EC 3.1.11.5]
- dnaE (A458_08330): DNA polymerase III subunit alpha [K02337; EC 2.7.7.7]
- A458_00015: DNA polymerase III subunit beta [K02338; EC 2.7.7.7]
- A458_11735: DNA polymerase III subunits gamma and tau [K02343; EC 2.7.7.7]
- holA (A458_02665): DNA polymerase III subunit delta [K02340; EC 2.7.7.7]
- A458_13835: DNA polymerase III subunit delta' [K02341; EC 2.7.7.7]
- A458_01810: exonuclease [K02342; EC 2.7.7.7]
- A458_09530: DNA polymerase III subunit epsilon [K02342; EC 2.7.7.7]
- A458_05355: DNA polymerase III subunit chi [K02339; EC 2.7.7.7]
- A458_18640: primosome assembly protein PriA [K04066; EC 5.6.2.4]
